# Protein homeostasis > autophagy > phagophore expansion > membrane shuttling > ATG9-transport factor (ATG27)

Organism: Sequoiadendron giganteum
Source: MapMan bin assignment (PLAZA 5.0)

Genes assigned to this bin (1):
- SEGI_38425

Identifier: 19.3.3.5.2
Parent bin: Protein homeostasis > autophagy > phagophore expansion > membrane shuttling
